Organism: Corchorus capsularis

Inferred computationally, by protein orthology, from the curated rice pathway; names of forms and residue numbers follow that pathway's proteins.

Steps in order:

Step 1. Methionine adenosyltransferase
Equation: L-Met + ATP + H2O → AdoMet + Pi + PPi
Compartment: cytosol
Catalysed by: S-adenosylmethionine synthetases, methionine adenosyltransferase activity (EC 2.5.1.6)
Where:
  L-Met = L-methionine zwitterion
  AdoMet = S-adenosyl-L-methionine zwitterion
  S-adenosylmethionine synthetases = any of CCACVL1_22055, CCACVL1_03926
Follows, from another pathway: 5-methyltetrahydropteroyltriglutamate--homocysteine S-methyltransferase
Leads to: step 2

Step 2. 1-aminocyclopropane-1-carboxylate synthase
Equation: AdoMet → 5'-methylthioadenosine + 1-aminocyclopropane-1-carboxylate
Compartment: cytosol
Catalysed by: aminocyclopropane carboxylate synthetase, 1-aminocyclopropane-1-carboxylate synthase activity (EC 4.4.1.14)
Where:
  5'-methylthioadenosine = 5'-S-methyl-5'-thioadenosine
  1-aminocyclopropane-1-carboxylate = 1-aminocyclopropanecarboxylic acid
  aminocyclopropane carboxylate synthetase = any of CCACVL1_21792, CCACVL1_20600, Homologues of aminocyclopropane carboxylase synthase (LOC_OS03G51740.1)
  Homologues of aminocyclopropane carboxylase synthase (LOC_OS03G51740.1) = any of CCACVL1_30163, CCACVL1_26575
Leads to: step 3
Leads on, in another pathway, to: Methylthioadenosine nucleosidase

Step 3. 1-aminocyclopropane-1-carboxylate oxidase
Equation: 1-aminocyclopropane-1-carboxylate + AscH- + O2 → CO2 + H2O + L-dehydro-ascorbate + ethylene + HCN
Compartment: cytosol
Catalysed by: CCACVL1_23567, 1-aminocyclopropane-1-carboxylate oxidase activity (EC 1.14.17.4)
Where:
  AscH- = L-ascorbate
  ethylene = ethene
  HCN = hydrogen cyanide

Genes (7): CCACVL1_03926, CCACVL1_20600, CCACVL1_21792, CCACVL1_22055, CCACVL1_23567, CCACVL1_26575, CCACVL1_30163

Pathway: Ethylene biosynthesis from methionine
Plant Reactome R-CCP-1119334; GO: ethylene biosynthetic process (GO:0009693)

Parent pathway: Ethylene biosynthesis and signaling